# Nutrient uptake > transition metal homeostasis > regulation > bHLH-IVb-class transcriptional regulator (POPEYE) of iron homeostasis

Organism: Glycine max
Source: MapMan bin assignment (MapMan store resource 533)

Genes assigned to this bin (6):
LOC100782436, LOC100796801, LOC100804250, LOC100809240, LOC100817000, LOC100818281

Identifier: 25.4.2.7
Parent bin: Nutrient uptake > transition metal homeostasis > regulation
